Pathway: Lysine degradation - Robertmurraya phoenicis
KEGG pathway rpho00310
Organism: Robertmurraya phoenicis (Prokaryotes > Bacteria > Bacilli > Robertmurraya)
Projected from a reference pathway through KEGG orthologs, so not all of it need apply to this organism.
Only part of this genome's gene assignments is listed here.
Class: Metabolism > Amino acid metabolism

## Reactions
* Enzyme N6-(dihydrolipoyl)lysine => Enzyme N6-(lipoyl)lysine. Enzyme N6-(dihydrolipoyl)lysine + NAD+ <=> Enzyme N6-(lipoyl)lysine + NADH + H+ (R07618, EC 1.8.1.4). Catalysed by dihydrolipoyl dehydrogenase: lpdA (AA0X71_08515), lpdA (AA0X71_15200).
* L-Lysine <=> (3S)-3,6-Diaminohexanoate (R00461, EC 5.4.3.2). Catalysed by lysine 2,3-aminomutase: ablA (AA0X71_10025).
